Glycerol degradation via glycerol kinase pathway in Weissella oryzae SG25

Class: Polyol metabolism. Proteins placed by automatic annotation (unreviewed entries).

Sub-pathway: sn-glycerol 3-phosphate from glycerol
Step 1 of 1: glycerol kinase (EC 2.7.1.30). Genes: glpK (WOSG25_041240, A0A069CT95)
  glycerol + ATP = sn-glycerol 3-phosphate + ADP + H(+) [RHEA:21644]
